Path2Models BMID000000141780: Fatty acid biosynthesis
Organism: Botryotinia fuckeliana (strain B05.10)
45 reactions and 17 genes.
The model assigns no subsystems; reactions are grouped by the KEGG pathway of their KEGG reaction, so a group may be only a fragment of its pathway. Arrows are two-way because the pipeline did not curate directions.

reaction | equation | compartment | EC | gene rule | PMID
R07763 | H(+) + 3-Oxostearoyl-[acp] + NADPH <=> 3-Hydroxyoctadecanoyl-[acp] + NADP(+) | intracellular | 1.1.1.100 | BCIN_05g05450 [BC1G_01850] or BCIN_11g01810 [BC1G_04040] or Bcbrn1 [BC1G_04230] or BCIN_05g00120 [BC1G_10858] or Bcifa38 [BC1G_11561] | -
R07764 | H2O + (2E)-Octadecenoyl-[acp] <=> 3-Hydroxyoctadecanoyl-[acp] | intracellular | 4.2.1.134 | Bcphs1 [BC1G_07525] | -
(3R)-3-Hydroxypalmitoyl-[acyl-carrier-protein]:NADP+ oxidoreductase | H(+) + 3-oxopalmitoyl-[acyl-carrier protein] + NADPH <=> (3R)-3-Hydroxypalmitoyl-[acyl-carrier protein] + NADP(+) | intracellular | 1.1.1.100, 2.3.1.85, 2.3.1.86 | BCIN_05g05450 [BC1G_01850] or BCIN_11g01810 [BC1G_04040] or Bcbrn1 [BC1G_04230] or BCIN_05g00120 [BC1G_10858] or Bcfas2 [BC1G_14055] | -
(3R)-3-Hydroxypalmitoyl-[acyl-carrier-protein] hydro-lyase | H2O + trans-Hexadec-2-enoyl-[acp] <=> (3R)-3-Hydroxypalmitoyl-[acyl-carrier protein] | intracellular | 2.3.1.85, 2.3.1.86, 4.2.1.59, 4.2.1.61 | BCIN_01g00450 [BC1G_14051] | -
(3R)-3-Hydroxytetradecanoyl-[acyl-carrier-protein]:NADP+ oxidoreductase | H(+) + 3-Oxotetradecanoyl-[acp] + NADPH <=> (3R)-3-Hydroxytetradecanoyl-[acyl-carrier protein] + NADP(+) | intracellular | 1.1.1.100, 2.3.1.85, 2.3.1.86 | BCIN_05g05450 [BC1G_01850] or BCIN_11g01810 [BC1G_04040] or Bcbrn1 [BC1G_04230] or BCIN_05g00120 [BC1G_10858] or Bcfas2 [BC1G_14055] | -
(3R)-3-Hydroxypalmitoyl-[acyl-carrier-protein] hydro-lyase | H2O + trans-Tetradec-2-enoyl-[acp] <=> (3R)-3-Hydroxytetradecanoyl-[acyl-carrier protein] | intracellular | 2.3.1.85, 2.3.1.86, 4.2.1.59, 4.2.1.61 | BCIN_01g00450 [BC1G_14051] | -
(3R)-3-Hydroxydodecanoyl-[acyl-carrier-protein]:NADP+ oxidoreductase | H(+) + 3-Oxododecanoyl-[acp] + NADPH <=> (R)-3-Hydroxydodecanoyl-[acp] + NADP(+) | intracellular | 1.1.1.100, 2.3.1.85, 2.3.1.86 | BCIN_05g05450 [BC1G_01850] or BCIN_11g01810 [BC1G_04040] or Bcbrn1 [BC1G_04230] or BCIN_05g00120 [BC1G_10858] or Bcfas2 [BC1G_14055] | -
(3R)-3-Hydroxybutanoyl-[acyl-carrier-protein] hydro-lyase | H2O + trans-Dodec-2-enoyl-[acp] <=> (R)-3-Hydroxydodecanoyl-[acp] | intracellular | 2.3.1.85, 2.3.1.86, 4.2.1.58, 4.2.1.59, 4.2.1.60, 4.2.1.61 | BCIN_01g00450 [BC1G_14051] | -
(3R)-3-Hydroxydecanoyl-[acyl-carrier-protein]:NADP+ oxidoreductase | H(+) + 3-Oxodecanoyl-[acp] + NADPH <=> (3R)-3-Hydroxydecanoyl-[acyl-carrier protein] + NADP(+) | intracellular | 1.1.1.100, 2.3.1.85, 2.3.1.86 | BCIN_05g05450 [BC1G_01850] or BCIN_11g01810 [BC1G_04040] or Bcbrn1 [BC1G_04230] or BCIN_05g00120 [BC1G_10858] or Bcfas2 [BC1G_14055] | -
(3R)-3-Hydroxybutanoyl-[acyl-carrier-protein] hydro-lyase | H2O + trans-Dec-2-enoyl-[acp] <=> (3R)-3-Hydroxydecanoyl-[acyl-carrier protein] | intracellular | 2.3.1.85, 2.3.1.86, 4.2.1.58, 4.2.1.59, 4.2.1.60, 4.2.1.61 | BCIN_01g00450 [BC1G_14051] | -
(3R)-3-Hydroxyoctanoyl-[acyl-carrier-protein]:NADP+ oxidoreductase | H(+) + 3-Oxooctanoyl-[acp] + NADPH <=> (3R)-3-Hydroxyoctanoyl-[acyl-carrier protein] + NADP(+) | intracellular | 1.1.1.100, 2.3.1.85, 2.3.1.86 | BCIN_05g05450 [BC1G_01850] or BCIN_11g01810 [BC1G_04040] or Bcbrn1 [BC1G_04230] or BCIN_05g00120 [BC1G_10858] or Bcfas2 [BC1G_14055] | -
(3R)-3-Hydroxybutanoyl-[acyl-carrier-protein] hydro-lyase | H2O + trans-Oct-2-enoyl-[acp] <=> (3R)-3-Hydroxyoctanoyl-[acyl-carrier protein] | intracellular | 2.3.1.85, 2.3.1.86, 4.2.1.58, 4.2.1.59, 4.2.1.61 | BCIN_01g00450 [BC1G_14051] | -
(3R)-3-Hydroxyhexanoyl-[acyl-carrier-protein]:NADP+ oxidoreductase | H(+) + 3-Oxohexanoyl-[acp] + NADPH <=> (R)-3-Hydroxyhexanoyl-[acp] + NADP(+) | intracellular | 1.1.1.100, 2.3.1.85, 2.3.1.86 | BCIN_05g05450 [BC1G_01850] or BCIN_11g01810 [BC1G_04040] or Bcbrn1 [BC1G_04230] or BCIN_05g00120 [BC1G_10858] or Bcfas2 [BC1G_14055] | -
(3R)-3-Hydroxybutanoyl-[acyl-carrier-protein] hydro-lyase | H2O + trans-Hex-2-enoyl-[acp] <=> (R)-3-Hydroxyhexanoyl-[acp] | intracellular | 2.3.1.85, 2.3.1.86, 4.2.1.58, 4.2.1.59 | BCIN_01g00450 [BC1G_14051] | -
(3R)-3-Hydroxybutanoyl-[acyl-carrier protein]:NADP+ oxidoreductase | H(+) + acetoacetyl-[acyl-carrier protein] + NADPH <=> NADP(+) + (3R)-3-Hydroxybutanoyl-[acyl-carrier protein] | intracellular | 1.1.1.100, 2.3.1.85, 2.3.1.86 | BCIN_05g05450 [BC1G_01850] or BCIN_11g01810 [BC1G_04040] or Bcbrn1 [BC1G_04230] or BCIN_05g00120 [BC1G_10858] or Bcfas2 [BC1G_14055] | -
(3R)-3-Hydroxybutanoyl-[acyl-carrier-protein] hydro-lyase | H2O + But-2-enoyl-[acyl-carrier protein] <=> (3R)-3-Hydroxybutanoyl-[acyl-carrier protein] | intracellular | 4.2.1.58, 4.2.1.59 | BCIN_01g00450 [BC1G_14051] | -
Hexadecanoyl-[acyl-carrier protein:malonyl-CoA C-acyltransferase(decarboxylating, oxoacyl- and enoyl-reducing and thioester-hydrolysing) | H(+) + trans-Hexadec-2-enoyl-[acp] + NADPH <=> NADP(+) + palmitoyl-[acyl-carrier protein] | intracellular | 1.3.1.10, 2.3.1.85 | BCIN_01g00450 [BC1G_14051] | -
R07762 | CO(2) + 3-Oxostearoyl-[acp] + holo-[acyl-carrier protein] <=> carboxyacetyl-[acyl-carrier protein] + palmitoyl-[acyl-carrier protein] | intracellular | 2.3.1.179, 2.3.1.199, 2.3.1.41 | Bccem1 [BC1G_10463] or BCIN_15g04790 [BC1G_12764] | -
Hexadecanoyl-[acyl-carrier protein]:malonyl-CoA C-acyltransferase(decarboxylating, oxoacyl- and enoyl-reducing) | H(+) + NADH(2-) + trans-Hexadec-2-enoyl-[acp] <=> NAD(+) + palmitoyl-[acyl-carrier protein] | intracellular | 1.3.1.9, 2.3.1.86 | BCIN_01g00450 [BC1G_14051] | -
Oleoyl-[acyl-carrier protein] hydrolase | H2O + palmitoyl-[acyl-carrier protein] <=> H(+) + palmitate + holo-[acyl-carrier protein] | intracellular | 2.3.1.85, 3.1.2.14 | BCIN_01g00450 [BC1G_14051] | -
Tetradecanoyl-[acyl-carrier protein]:malonyl-[acyl-carrier-protein] C-acyltransferase (decarboxylating) | CO(2) + 3-oxopalmitoyl-[acyl-carrier protein] + holo-[acyl-carrier protein] <=> carboxyacetyl-[acyl-carrier protein] + myristoyl-[acyl-carrier protein] | intracellular | 2.3.1.179, 2.3.1.180, 2.3.1.41, 2.3.1.85, 2.3.1.86 | Bccem1 [BC1G_10463] or Bcfas2 [BC1G_14055] | -
dodecanoyl-[acyl-carrier-protein]:malonyl-[acyl-carrier-protein] C-acyltransferase (decarboxylating) | CO(2) + 3-Oxotetradecanoyl-[acp] + holo-[acyl-carrier protein] <=> carboxyacetyl-[acyl-carrier protein] + a dodecanoyl-[acp] | intracellular | 2.3.1.179, 2.3.1.180, 2.3.1.41, 2.3.1.85, 2.3.1.86 | Bccem1 [BC1G_10463] or Bcfas2 [BC1G_14055] | -
Dodecanoyl-[acyl-carrier protein]:malonyl-CoA C-acyltransferase(decarboxylating, oxoacyl- and enoyl-reducing) | H(+) + NADH(2-) + trans-Dodec-2-enoyl-[acp] <=> a dodecanoyl-[acp] + NAD(+) | intracellular | 1.3.1.9, 2.3.1.86 | BCIN_01g00450 [BC1G_14051] | -
Dodecanoyl-[acyl-carrier protein]: malonyl-CoA C-acyltransferase(decarboxylating, oxoacyl- and enoyl-reducing and thioester-hydrolysing) | H(+) + trans-Dodec-2-enoyl-[acp] + NADPH <=> NADP(+) + a dodecanoyl-[acp] | intracellular | 1.3.1.10, 2.3.1.85 | BCIN_01g00450 [BC1G_14051] | -
Tetradecanoyl-[acyl-carrier protein]:malonyl-CoA C-acyltransferase(decarboxylating, oxoacyl- and enoyl-reducing and thioester-hydrolysing) | H(+) + trans-Tetradec-2-enoyl-[acp] + NADPH <=> NADP(+) + myristoyl-[acyl-carrier protein] | intracellular | 1.3.1.10, 2.3.1.85 | BCIN_01g00450 [BC1G_14051] | -
Tetradecanoyl-[acyl-carrier protein]:malonyl-CoA C-acyltransferase(decarboxylating, oxoacyl- and enoyl-reducing) | H(+) + NADH(2-) + trans-Tetradec-2-enoyl-[acp] <=> myristoyl-[acyl-carrier protein] + NAD(+) | intracellular | 1.3.1.9, 2.3.1.86 | BCIN_01g00450 [BC1G_14051] | -
Decanoyl-[acyl-carrier protein]:malonyl-CoA C-acyltransferase(decarboxylating, oxoacyl- and enoyl-reducing) | H(+) + NADH(2-) + trans-Dec-2-enoyl-[acp] <=> decanoyl-[acyl-carrier protein] + NAD(+) | intracellular | 1.3.1.9, 2.3.1.86 | BCIN_01g00450 [BC1G_14051] | -
Decanoyl-[acyl-carrier protein]:malonyl-[acyl-carrier-protein] C-acyltransferase (decarboxylating) | CO(2) + 3-Oxododecanoyl-[acp] + holo-[acyl-carrier protein] <=> decanoyl-[acyl-carrier protein] + carboxyacetyl-[acyl-carrier protein] | intracellular | 2.3.1.179, 2.3.1.180, 2.3.1.41, 2.3.1.85, 2.3.1.86 | Bccem1 [BC1G_10463] or Bcfas2 [BC1G_14055] | -
Decanoyl-[acyl-carrier protein]:malonyl-CoA C-acyltransferase(decarboxylating, oxoacyl- and enoyl-reducing and thioester-hydrolysing) | H(+) + trans-Dec-2-enoyl-[acp] + NADPH <=> decanoyl-[acyl-carrier protein] + NADP(+) | intracellular | 1.3.1.10, 2.3.1.85 | BCIN_01g00450 [BC1G_14051] | -
Octanoyl-[acyl-carrier protein]:malonyl-CoA C-acyltransferase(decarboxylating, oxoacyl- and enoyl-reducing and thioester-hydrolysing) | H(+) + trans-Oct-2-enoyl-[acp] + NADPH <=> NADP(+) + octanoyl-[acyl-carrier protein] | intracellular | 1.3.1.10, 2.3.1.85 | BCIN_01g00450 [BC1G_14051] | -
Hexanoyl-[acyl-carrier protein]:oxoacyl- and enoyl-reducing and thioester-hydrolysing) | H(+) + trans-Hex-2-enoyl-[acp] + NADPH <=> Hexanoyl-[acp] + NADP(+) | intracellular | 1.3.1.10, 2.3.1.85 | BCIN_01g00450 [BC1G_14051] | -
hexanoyl-[acyl-carrier protein]:malonyl-[acyl-carrier-protein] C-acyltransferase (decarboxylating) | CO(2) + 3-Oxooctanoyl-[acp] + holo-[acyl-carrier protein] <=> carboxyacetyl-[acyl-carrier protein] + Hexanoyl-[acp] | intracellular | 2.3.1.179, 2.3.1.180, 2.3.1.41, 2.3.1.85, 2.3.1.86 | Bccem1 [BC1G_10463] or Bcfas2 [BC1G_14055] | -
Hexanoyl-[acyl-carrier protein]:malonyl-CoA C-acyltransferase(decarboxylating, oxoacyl- and enoyl-reducing) | H(+) + NADH(2-) + trans-Hex-2-enoyl-[acp] <=> Hexanoyl-[acp] + NAD(+) | intracellular | 1.3.1.9, 2.3.1.86 | BCIN_01g00450 [BC1G_14051] | -
Octanoyl-[acyl-carrier protein]:malonyl-CoA C-acyltransferase(decarboxylating, oxoacyl- and enoyl-reducing) | H(+) + NADH(2-) + trans-Oct-2-enoyl-[acp] <=> NAD(+) + octanoyl-[acyl-carrier protein] | intracellular | 1.3.1.9, 2.3.1.86 | BCIN_01g00450 [BC1G_14051] | -
Butyryl-[acyl-carrier protein]:malonyl-CoA C-acyltransferase(decarboxylating, oxoacyl- and enoyl-reducing) | H(+) + NADH(2-) + But-2-enoyl-[acyl-carrier protein] <=> Butyryl-[acp] + NAD(+) | intracellular | 1.3.1.9, 2.3.1.86 | BCIN_01g00450 [BC1G_14051] | -
butyryl-[acyl-carrier protein]:malonyl-[acyl-carrier-protein] C-acyltransferase (decarboxylating) | CO(2) + 3-Oxohexanoyl-[acp] + holo-[acyl-carrier protein] <=> carboxyacetyl-[acyl-carrier protein] + Butyryl-[acp] | intracellular | 2.3.1.179, 2.3.1.180, 2.3.1.41, 2.3.1.85, 2.3.1.86 | Bccem1 [BC1G_10463] or Bcfas2 [BC1G_14055] | -
Butyryl-[acyl-carrier protein]:malonyl-CoA C-acyltransferase(decarboxylating, oxoacyl- and enoyl-reducing and thioester-hydrolysing) | H(+) + But-2-enoyl-[acyl-carrier protein] + NADPH <=> Butyryl-[acp] + NADP(+) | intracellular | 1.3.1.10 | BCIN_01g00450 [BC1G_14051] | -
Octanoyl-[acyl-carrier protein]:malonyl-[acyl-carrier-protein] C-acyltransferase (decarboxylating) | CO(2) + 3-Oxodecanoyl-[acp] + holo-[acyl-carrier protein] <=> carboxyacetyl-[acyl-carrier protein] + octanoyl-[acyl-carrier protein] | intracellular | 2.3.1.179, 2.3.1.180, 2.3.1.41, 2.3.1.85, 2.3.1.86 | Bccem1 [BC1G_10463] or Bcfas2 [BC1G_14055] | -
Acyl-[acyl-carrier-protein]:malonyl-[acyl-carrier-protein] C-acyltransferase (decarboxylating) | acetyl-[acyl-carrier protein] + carboxyacetyl-[acyl-carrier protein] <=> acetoacetyl-[acyl-carrier protein] + CO(2) + holo-[acyl-carrier protein] | intracellular | 2.3.1.179, 2.3.1.180, 2.3.1.41, 2.3.1.85, 2.3.1.86 | Bcfas2 [BC1G_14055] or Bccem1 [BC1G_10463] | -
Malonyl-CoA:[acyl-carrier-protein] S-malonyltransferase | CoA + carboxyacetyl-[acyl-carrier protein] <=> malonyl-CoA(5-) + holo-[acyl-carrier protein] | intracellular | 2.3.1.0, 2.3.1.39, 2.3.1.85, 2.3.1.86 | BCIN_04g00210 [BC1G_13188] or BCIN_01g00450 [BC1G_14051] | -
acetyl-CoA:[acyl-carrier-protein] S-acetyltransferase | CoA + acetyl-[acyl-carrier protein] <=> acetyl-CoA(4-) + holo-[acyl-carrier protein] | intracellular | 2.3.1.179, 2.3.1.180, 2.3.1.38, 2.3.1.41, 2.3.1.85, 2.3.1.86 | BCIN_01g00450 [BC1G_14051] | -
Acetyl-CoA:carbon-dioxide ligase (ADP-forming) | H(+) + malonyl-CoA(5-) + ADP + phosphate <=> acetyl-CoA(4-) + ATP + bicarbonate | intracellular | 6.4.1.2 | BC1G_11289 | -
R07765 | H(+) + NADH(2-) + (2E)-Octadecenoyl-[acp] <=> Octadecanoyl-[acyl-carrier protein] + NAD(+) | intracellular | 1.3.1.93 | Bctsc13 [BC1G_04255] | -
Acyl-[acyl-carrier-protein],hydrogen-donor:oxygen oxidoreductase | Oleoyl-[acyl-carrier protein] + 2 H2O + an oxidized electron acceptor <=> Octadecanoyl-[acyl-carrier protein] + AH2 + dioxygen | intracellular | 1.14.19.2 | Bcole1 [BC1G_13792] | -
Palmitate:CoA ligase (AMP-forming) | diphosphate(3-) + AMP + palmitoyl-CoA <=> palmitate + CoA + ATP | intracellular | 6.2.1.12, 6.2.1.3 | Bcfaa2 [BC1G_07013] or BCIN_07g04170 [BC1G_15689] or BCIN_15g03910 [BC1G_03045] | -